# Protein translocation > plasmodesmata intercellular trafficking > regulatory protein (SIEL)

Organism: Triticum aestivum
Source: MapMan bin assignment (PLAZA 5.0)

Genes assigned to this bin (4):
LOC123085499, LOC123092532, LOC123097848, LOC123127952

Identifier: 23.6.1
Parent bin: Protein translocation > plasmodesmata intercellular trafficking
